One subsystem of Model Exported from COBRA Toolbox (emilpaulitz/PCM), a genome-scale metabolic model of Adiantum capillus-veneris: 210 reactions (part 2 of 2).

113. SLIME reaction
   [GL0301] TG(16:1(7Z)/16:1(7Z)/16:1(7Z)) [plastoglobuli] -> 3 FA 16:1(7Z) chain [chloroplast] + TG backbone [chloroplast]

114. SLIME reaction
   [GL0301] TG(16:0/16:0/16:3(7Z,10Z,13Z)) [plastoglobuli] -> 2 FA 16:0 chain [chloroplast] + FA 16:3(7Z,10Z,13Z) chain [chloroplast] + TG backbone [chloroplast]

115. SLIME reaction
   [GL0301] TG(16:2(7Z,10Z)/16:2(7Z,10Z)/16:0) [plastoglobuli] -> FA 16:0 chain [chloroplast] + 2 FA 16:2(7Z,10Z) chain [chloroplast] + TG backbone [chloroplast]

116. SLIME reaction
   [GL0301] TG(16:1(7Z)_16:1(7Z)_16:2(7Z,10Z)) [plastoglobuli] -> 2 FA 16:1(7Z) chain [chloroplast] + FA 16:2(7Z,10Z) chain [chloroplast] + TG backbone [chloroplast]

117. SLIME reaction
   [GL0301] TG(16:1(7Z)/16:0/16:3(7Z,10Z,13Z)) [plastoglobuli] -> FA 16:0 chain [chloroplast] + FA 16:1(7Z) chain [chloroplast] + FA 16:3(7Z,10Z,13Z) chain [chloroplast] + TG backbone [chloroplast]

118. SLIME reaction
   [GL0301] TG(16:2(7Z,10Z)/16:3(7Z,10Z,13Z)/16:0) [plastoglobuli] -> FA 16:0 chain [chloroplast] + FA 16:2(7Z,10Z) chain [chloroplast] + FA 16:3(7Z,10Z,13Z) chain [chloroplast] + TG backbone [chloroplast]

119. SLIME reaction
   [GL0301] TG(16:1(7Z)_16:2(7Z,10Z)_16:2(7Z,10Z)) [plastoglobuli] -> FA 16:1(7Z) chain [chloroplast] + 2 FA 16:2(7Z,10Z) chain [chloroplast] + TG backbone [chloroplast]

120. SLIME reaction
   [GL0301] TG(16:1(7Z)/16:1(7Z)/16:3(7Z,10Z,13Z)) [plastoglobuli] -> 2 FA 16:1(7Z) chain [chloroplast] + FA 16:3(7Z,10Z,13Z) chain [chloroplast] + TG backbone [chloroplast]

121. SLIME reaction
   [GL0301] TG(16:1(7Z)_16:2(7Z,10Z)_16:3(7Z,10Z,13Z)) [plastoglobuli] -> FA 16:1(7Z) chain [chloroplast] + FA 16:2(7Z,10Z) chain [chloroplast] + FA 16:3(7Z,10Z,13Z) chain [chloroplast] + TG backbone [chloroplast]

122. SLIME reaction
   [GL0301] TG(16:2(7Z,10Z)/16:2(7Z,10Z)/16:2(7Z,10Z)) [plastoglobuli] -> 3 FA 16:2(7Z,10Z) chain [chloroplast] + TG backbone [chloroplast]

123. SLIME reaction
   [GL0301] TG(16:2(7Z,10Z)_16:2(7Z,10Z)_16:3(7Z,10Z,13Z)) [plastoglobuli] -> 2 FA 16:2(7Z,10Z) chain [chloroplast] + FA 16:3(7Z,10Z,13Z) chain [chloroplast] + TG backbone [chloroplast]

124. SLIME reaction
   [GL0301] TG(16:2(7Z,10Z)/16:3(7Z,10Z,13Z)/16:3(7Z,10Z,13Z)) [plastoglobuli] -> FA 16:2(7Z,10Z) chain [chloroplast] + 2 FA 16:3(7Z,10Z,13Z) chain [chloroplast] + TG backbone [chloroplast]

125. SLIME reaction
   [GL0301] TG(16:0/16:0/18:0) [plastoglobuli] -> 2 FA 16:0 chain [chloroplast] + FA 18:0 chain [chloroplast] + TG backbone [chloroplast]

126. SLIME reaction
   [GL0301] TG(16:0_16:0_18:1(9Z)) [plastoglobuli] -> 2 FA 16:0 chain [chloroplast] + FA 18:1(9Z) chain [chloroplast] + TG backbone [chloroplast]

127. SLIME reaction
   [GL0301] TG(16:1(7Z)/16:0/18:0) [plastoglobuli] -> FA 16:0 chain [chloroplast] + FA 16:1(7Z) chain [chloroplast] + FA 18:0 chain [chloroplast] + TG backbone [chloroplast]

128. SLIME reaction
   [GL0301] TG(16:0_16:1(7Z)_18:1(9Z)) [plastoglobuli] -> FA 16:0 chain [chloroplast] + FA 16:1(7Z) chain [chloroplast] + FA 18:1(9Z) chain [chloroplast] + TG backbone [chloroplast]

129. SLIME reaction
   [GL0301] TG(16:1(7Z)/16:1(7Z)/18:0) [plastoglobuli] -> 2 FA 16:1(7Z) chain [chloroplast] + FA 18:0 chain [chloroplast] + TG backbone [chloroplast]

130. SLIME reaction
   [GL0301] TG(16:0/16:0/18:2(9Z,12Z)) [plastoglobuli] -> 2 FA 16:0 chain [chloroplast] + FA 18:2(9Z,12Z) chain [chloroplast] + TG backbone [chloroplast]

131. SLIME reaction
   [GL0301] TG(16:0_16:0_18:3(9Z,12Z,15Z)) [plastoglobuli] -> 2 FA 16:0 chain [chloroplast] + FA 18:3(9Z,12Z,15Z) chain [chloroplast] + TG backbone [chloroplast]

132. SLIME reaction
   [GL0301] TG(16:0_16:2(7Z,10Z)_18:1(9Z)) [plastoglobuli] -> FA 16:0 chain [chloroplast] + FA 16:2(7Z,10Z) chain [chloroplast] + FA 18:1(9Z) chain [chloroplast] + TG backbone [chloroplast]

133. SLIME reaction
   [GL0301] TG(16:0_16:1(7Z)_18:2(9Z,12Z)) [plastoglobuli] -> FA 16:0 chain [chloroplast] + FA 16:1(7Z) chain [chloroplast] + FA 18:2(9Z,12Z) chain [chloroplast] + TG backbone [chloroplast]

134. SLIME reaction
   [GL0301] TG(16:1(7Z)_16:1(7Z)_18:1(9Z)) [plastoglobuli] -> 2 FA 16:1(7Z) chain [chloroplast] + FA 18:1(9Z) chain [chloroplast] + TG backbone [chloroplast]

135. SLIME reaction
   [GL0301] TG(16:1(7Z)/16:2(7Z,10Z)/18:0) [plastoglobuli] -> FA 16:1(7Z) chain [chloroplast] + FA 16:2(7Z,10Z) chain [chloroplast] + FA 18:0 chain [chloroplast] + TG backbone [chloroplast]

136. SLIME reaction
   [GL0301] TG(18:2(9Z,12Z)/16:2(7Z,10Z)/16:0) [plastoglobuli] -> FA 16:0 chain [chloroplast] + FA 16:2(7Z,10Z) chain [chloroplast] + FA 18:2(9Z,12Z) chain [chloroplast] + TG backbone [chloroplast]

137. SLIME reaction
   [GL0301] TG(16:0_16:1(7Z)_18:3(9Z,12Z,15Z)) [plastoglobuli] -> FA 16:0 chain [chloroplast] + FA 16:1(7Z) chain [chloroplast] + FA 18:3(9Z,12Z,15Z) chain [chloroplast] + TG backbone [chloroplast]

138. SLIME reaction
   [GL0301] TG(16:1(7Z)_16:2(7Z,10Z)_18:1(9Z)) [plastoglobuli] -> FA 16:1(7Z) chain [chloroplast] + FA 16:2(7Z,10Z) chain [chloroplast] + FA 18:1(9Z) chain [chloroplast] + TG backbone [chloroplast]

139. SLIME reaction
   [GL0301] TG(16:1(7Z)_16:1(7Z)_18:2(9Z,12Z)) [plastoglobuli] -> 2 FA 16:1(7Z) chain [chloroplast] + FA 18:2(9Z,12Z) chain [chloroplast] + TG backbone [chloroplast]

140. SLIME reaction
   [GL0301] TG(18:1(9Z)/16:0/16:3(7Z,10Z,13Z)) [plastoglobuli] -> FA 16:0 chain [chloroplast] + FA 16:3(7Z,10Z,13Z) chain [chloroplast] + FA 18:1(9Z) chain [chloroplast] + TG backbone [chloroplast]

141. SLIME reaction
   [GL0301] TG(16:2(7Z,10Z)/16:2(7Z,10Z)/18:0) [plastoglobuli] -> 2 FA 16:2(7Z,10Z) chain [chloroplast] + FA 18:0 chain [chloroplast] + TG backbone [chloroplast]

142. SLIME reaction
   [GL0301] TG(18:2(9Z,12Z)/16:3(7Z,10Z,13Z)/16:0) [plastoglobuli] -> FA 16:0 chain [chloroplast] + FA 16:3(7Z,10Z,13Z) chain [chloroplast] + FA 18:2(9Z,12Z) chain [chloroplast] + TG backbone [chloroplast]

143. SLIME reaction
   [GL0301] TG(16:0_16:2(7Z,10Z)_18:3(9Z,12Z,15Z)) [plastoglobuli] -> FA 16:0 chain [chloroplast] + FA 16:2(7Z,10Z) chain [chloroplast] + FA 18:3(9Z,12Z,15Z) chain [chloroplast] + TG backbone [chloroplast]

144. SLIME reaction
   [GL0301] TG(16:1(7Z)_16:2(7Z,10Z)_18:2(9Z,12Z)) [plastoglobuli] -> FA 16:1(7Z) chain [chloroplast] + FA 16:2(7Z,10Z) chain [chloroplast] + FA 18:2(9Z,12Z) chain [chloroplast] + TG backbone [chloroplast]

145. SLIME reaction
   [GL0301] TG(16:2(7Z,10Z)_16:2(7Z,10Z)_18:1(9Z)) [plastoglobuli] -> 2 FA 16:2(7Z,10Z) chain [chloroplast] + FA 18:1(9Z) chain [chloroplast] + TG backbone [chloroplast]

146. SLIME reaction
   [GL0301] TG(18:1(9Z)/16:1(7Z)/16:3(7Z,10Z,13Z)) [plastoglobuli] -> FA 16:1(7Z) chain [chloroplast] + FA 16:3(7Z,10Z,13Z) chain [chloroplast] + FA 18:1(9Z) chain [chloroplast] + TG backbone [chloroplast]

147. SLIME reaction
   [GL0301] TG(16:2(7Z,10Z)/16:3(7Z,10Z,13Z)/18:0) [plastoglobuli] -> FA 16:2(7Z,10Z) chain [chloroplast] + FA 16:3(7Z,10Z,13Z) chain [chloroplast] + FA 18:0 chain [chloroplast] + TG backbone [chloroplast]

148. SLIME reaction
   [GL0301] TG(16:1(7Z)/16:1(7Z)/18:3(9Z,12Z,15Z)) [plastoglobuli] -> 2 FA 16:1(7Z) chain [chloroplast] + FA 18:3(9Z,12Z,15Z) chain [chloroplast] + TG backbone [chloroplast]

149. SLIME reaction
   [GL0301] TG(16:0_16:3(7Z,10Z,13Z)_18:3(9Z,12Z,15Z)) [plastoglobuli] -> FA 16:0 chain [chloroplast] + FA 16:3(7Z,10Z,13Z) chain [chloroplast] + FA 18:3(9Z,12Z,15Z) chain [chloroplast] + TG backbone [chloroplast]

150. SLIME reaction
   [GL0301] TG(16:1(7Z)_16:3(7Z,10Z,13Z)_18:2(9Z,12Z)) [plastoglobuli] -> FA 16:1(7Z) chain [chloroplast] + FA 16:3(7Z,10Z,13Z) chain [chloroplast] + FA 18:2(9Z,12Z) chain [chloroplast] + TG backbone [chloroplast]

151. SLIME reaction
   [GL0301] TG(16:1(7Z)_16:2(7Z,10Z)_18:3(9Z,12Z,15Z)) [plastoglobuli] -> FA 16:1(7Z) chain [chloroplast] + FA 16:2(7Z,10Z) chain [chloroplast] + FA 18:3(9Z,12Z,15Z) chain [chloroplast] + TG backbone [chloroplast]

152. SLIME reaction
   [GL0301] TG(16:2(7Z,10Z)_16:2(7Z,10Z)_18:2(9Z,12Z)) [plastoglobuli] -> 2 FA 16:2(7Z,10Z) chain [chloroplast] + FA 18:2(9Z,12Z) chain [chloroplast] + TG backbone [chloroplast]

153. SLIME reaction
   [GL0301] TG(16:2(7Z,10Z)_16:3(7Z,10Z,13Z)_18:1(9Z)) [plastoglobuli] -> FA 16:2(7Z,10Z) chain [chloroplast] + FA 16:3(7Z,10Z,13Z) chain [chloroplast] + FA 18:1(9Z) chain [chloroplast] + TG backbone [chloroplast]

154. SLIME reaction
   [GL0301] TG(18:3(9Z,12Z,15Z)/16:3(7Z,10Z,13Z)/16:1(7Z)) [plastoglobuli] -> FA 16:1(7Z) chain [chloroplast] + FA 16:3(7Z,10Z,13Z) chain [chloroplast] + FA 18:3(9Z,12Z,15Z) chain [chloroplast] + TG backbone [chloroplast]

155. SLIME reaction
   [GL0301] TG(16:2(7Z,10Z)_16:3(7Z,10Z,13Z)_18:2(9Z,12Z)) [plastoglobuli] -> FA 16:2(7Z,10Z) chain [chloroplast] + FA 16:3(7Z,10Z,13Z) chain [chloroplast] + FA 18:2(9Z,12Z) chain [chloroplast] + TG backbone [chloroplast]

156. SLIME reaction
   [GL0301] TG(16:2(7Z,10Z)_16:2(7Z,10Z)_18:3(9Z,12Z,15Z)) [plastoglobuli] -> 2 FA 16:2(7Z,10Z) chain [chloroplast] + FA 18:3(9Z,12Z,15Z) chain [chloroplast] + TG backbone [chloroplast]

157. SLIME reaction
   [GL0301] TG(16:2(7Z,10Z)_16:3(7Z,10Z,13Z)_18:3(9Z,12Z,15Z)) [plastoglobuli] -> FA 16:2(7Z,10Z) chain [chloroplast] + FA 16:3(7Z,10Z,13Z) chain [chloroplast] + FA 18:3(9Z,12Z,15Z) chain [chloroplast] + TG backbone [chloroplast]

158. SLIME reaction
   [GL0301] TG(18:2(9Z,12Z)/16:3(7Z,10Z,13Z)/16:3(7Z,10Z,13Z)) [plastoglobuli] -> 2 FA 16:3(7Z,10Z,13Z) chain [chloroplast] + FA 18:2(9Z,12Z) chain [chloroplast] + TG backbone [chloroplast]

159. SLIME reaction
   [GL0301] TG(18:3(9Z,12Z,15Z)/16:3(7Z,10Z,13Z)/16:3(7Z,10Z,13Z)) [plastoglobuli] -> 2 FA 16:3(7Z,10Z,13Z) chain [chloroplast] + FA 18:3(9Z,12Z,15Z) chain [chloroplast] + TG backbone [chloroplast]

160. SLIME reaction
   [GL0301] TG(18:1(9Z)/16:0/18:0) [plastoglobuli] -> FA 16:0 chain [chloroplast] + FA 18:0 chain [chloroplast] + FA 18:1(9Z) chain [chloroplast] + TG backbone [chloroplast]

161. SLIME reaction
   [GL0301] TG(18:1(9Z)/16:1(7Z)/18:0) [plastoglobuli] -> FA 16:1(7Z) chain [chloroplast] + FA 18:0 chain [chloroplast] + FA 18:1(9Z) chain [chloroplast] + TG backbone [chloroplast]

162. SLIME reaction
   [GL0301] TG(18:1(9Z)/16:0/18:1(9Z)) [plastoglobuli] -> FA 16:0 chain [chloroplast] + 2 FA 18:1(9Z) chain [chloroplast] + TG backbone [chloroplast]

163. SLIME reaction
   [GL0301] TG(16:0_18:1(9Z)_18:2(9Z,12Z)) [plastoglobuli] -> FA 16:0 chain [chloroplast] + FA 18:1(9Z) chain [chloroplast] + FA 18:2(9Z,12Z) chain [chloroplast] + TG backbone [chloroplast]

164. SLIME reaction
   [GL0301] TG(16:0/18:3(9Z,12Z,15Z)/18:0) [plastoglobuli] -> FA 16:0 chain [chloroplast] + FA 18:0 chain [chloroplast] + FA 18:3(9Z,12Z,15Z) chain [chloroplast] + TG backbone [chloroplast]

165. SLIME reaction
   [GL0301] TG(18:1(9Z)/16:2(7Z,10Z)/18:0) [plastoglobuli] -> FA 16:2(7Z,10Z) chain [chloroplast] + FA 18:0 chain [chloroplast] + FA 18:1(9Z) chain [chloroplast] + TG backbone [chloroplast]

166. SLIME reaction
   [GL0301] TG(18:2(9Z,12Z)/16:1(7Z)/18:0) [plastoglobuli] -> FA 16:1(7Z) chain [chloroplast] + FA 18:0 chain [chloroplast] + FA 18:2(9Z,12Z) chain [chloroplast] + TG backbone [chloroplast]

167. SLIME reaction
   [GL0301] TG(18:1(9Z)/16:1(7Z)/18:1(9Z)) [plastoglobuli] -> FA 16:1(7Z) chain [chloroplast] + 2 FA 18:1(9Z) chain [chloroplast] + TG backbone [chloroplast]

168. SLIME reaction
   [GL0301] TG(18:2(9Z,12Z)/18:2(9Z,12Z)/16:0) [plastoglobuli] -> FA 16:0 chain [chloroplast] + 2 FA 18:2(9Z,12Z) chain [chloroplast] + TG backbone [chloroplast]

169. SLIME reaction
   [GL0301] TG(16:1(7Z)_18:1(9Z)_18:2(9Z,12Z)) [plastoglobuli] -> FA 16:1(7Z) chain [chloroplast] + FA 18:1(9Z) chain [chloroplast] + FA 18:2(9Z,12Z) chain [chloroplast] + TG backbone [chloroplast]

170. SLIME reaction
   [GL0301] TG(18:2(9Z,12Z)/16:2(7Z,10Z)/18:0) [plastoglobuli] -> FA 16:2(7Z,10Z) chain [chloroplast] + FA 18:0 chain [chloroplast] + FA 18:2(9Z,12Z) chain [chloroplast] + TG backbone [chloroplast]

171. SLIME reaction
   [GL0301] TG(16:0_18:1(9Z)_18:3(9Z,12Z,15Z)) [plastoglobuli] -> FA 16:0 chain [chloroplast] + FA 18:1(9Z) chain [chloroplast] + FA 18:3(9Z,12Z,15Z) chain [chloroplast] + TG backbone [chloroplast]

172. SLIME reaction
   [GL0301] TG(18:1(9Z)/16:2(7Z,10Z)/18:1(9Z)) [plastoglobuli] -> FA 16:2(7Z,10Z) chain [chloroplast] + 2 FA 18:1(9Z) chain [chloroplast] + TG backbone [chloroplast]

173. SLIME reaction
   [GL0301] TG(16:0_18:2(9Z,12Z)_18:3(9Z,12Z,15Z)) [plastoglobuli] -> FA 16:0 chain [chloroplast] + FA 18:2(9Z,12Z) chain [chloroplast] + FA 18:3(9Z,12Z,15Z) chain [chloroplast] + TG backbone [chloroplast]

174. SLIME reaction
   [GL0301] TG(16:1(7Z)_18:2(9Z,12Z)_18:2(9Z,12Z)) [plastoglobuli] -> FA 16:1(7Z) chain [chloroplast] + 2 FA 18:2(9Z,12Z) chain [chloroplast] + TG backbone [chloroplast]

175. SLIME reaction
   [GL0301] TG(16:2(7Z,10Z)_18:1(9Z)_18:2(9Z,12Z)) [plastoglobuli] -> FA 16:2(7Z,10Z) chain [chloroplast] + FA 18:1(9Z) chain [chloroplast] + FA 18:2(9Z,12Z) chain [chloroplast] + TG backbone [chloroplast]

176. SLIME reaction
   [GL0301] TG(18:2(9Z,12Z)/16:3(7Z,10Z,13Z)/18:0) [plastoglobuli] -> FA 16:3(7Z,10Z,13Z) chain [chloroplast] + FA 18:0 chain [chloroplast] + FA 18:2(9Z,12Z) chain [chloroplast] + TG backbone [chloroplast]

177. SLIME reaction
   [GL0301] TG(18:3(9Z,12Z,15Z)/16:2(7Z,10Z)/18:0) [plastoglobuli] -> FA 16:2(7Z,10Z) chain [chloroplast] + FA 18:0 chain [chloroplast] + FA 18:3(9Z,12Z,15Z) chain [chloroplast] + TG backbone [chloroplast]

178. SLIME reaction
   [GL0301] TG(18:1(9Z)/16:1(7Z)/18:3(9Z,12Z,15Z)) [plastoglobuli] -> FA 16:1(7Z) chain [chloroplast] + FA 18:1(9Z) chain [chloroplast] + FA 18:3(9Z,12Z,15Z) chain [chloroplast] + TG backbone [chloroplast]

179. SLIME reaction
   [GL0301] TG(16:0_18:3(9Z,12Z,15Z)_18:3(9Z,12Z,15Z)) [plastoglobuli] -> FA 16:0 chain [chloroplast] + 2 FA 18:3(9Z,12Z,15Z) chain [chloroplast] + TG backbone [chloroplast]

180. SLIME reaction
   [GL0301] TG(16:1(7Z)_18:2(9Z,12Z)_18:3(9Z,12Z,15Z)) [plastoglobuli] -> FA 16:1(7Z) chain [chloroplast] + FA 18:2(9Z,12Z) chain [chloroplast] + FA 18:3(9Z,12Z,15Z) chain [chloroplast] + TG backbone [chloroplast]

181. SLIME reaction
   [GL0301] TG(16:2(7Z,10Z)_18:2(9Z,12Z)_18:2(9Z,12Z)) [plastoglobuli] -> FA 16:2(7Z,10Z) chain [chloroplast] + 2 FA 18:2(9Z,12Z) chain [chloroplast] + TG backbone [chloroplast]

182. SLIME reaction
   [GL0301] TG(16:3(7Z,10Z,13Z)_18:1(9Z)_18:2(9Z,12Z)) [plastoglobuli] -> FA 16:3(7Z,10Z,13Z) chain [chloroplast] + FA 18:1(9Z) chain [chloroplast] + FA 18:2(9Z,12Z) chain [chloroplast] + TG backbone [chloroplast]

183. SLIME reaction
   [GL0301] TG(18:3(9Z,12Z,15Z)/16:3(7Z,10Z,13Z)/18:0) [plastoglobuli] -> FA 16:3(7Z,10Z,13Z) chain [chloroplast] + FA 18:0 chain [chloroplast] + FA 18:3(9Z,12Z,15Z) chain [chloroplast] + TG backbone [chloroplast]

184. SLIME reaction
   [GL0301] TG(16:2(7Z,10Z)_18:1(9Z)_18:3(9Z,12Z,15Z)) [plastoglobuli] -> FA 16:2(7Z,10Z) chain [chloroplast] + FA 18:1(9Z) chain [chloroplast] + FA 18:3(9Z,12Z,15Z) chain [chloroplast] + TG backbone [chloroplast]

185. SLIME reaction
   [GL0301] TG(18:3(9Z,12Z,15Z)/18:3(9Z,12Z,15Z)/16:1(7Z)) [plastoglobuli] -> FA 16:1(7Z) chain [chloroplast] + 2 FA 18:3(9Z,12Z,15Z) chain [chloroplast] + TG backbone [chloroplast]

186. SLIME reaction
   [GL0301] TG(16:2(7Z,10Z)_18:2(9Z,12Z)_18:3(9Z,12Z,15Z)) [plastoglobuli] -> FA 16:2(7Z,10Z) chain [chloroplast] + FA 18:2(9Z,12Z) chain [chloroplast] + FA 18:3(9Z,12Z,15Z) chain [chloroplast] + TG backbone [chloroplast]

187. SLIME reaction
   [GL0301] TG(16:3(7Z,10Z,13Z)_18:2(9Z,12Z)_18:2(9Z,12Z)) [plastoglobuli] -> FA 16:3(7Z,10Z,13Z) chain [chloroplast] + 2 FA 18:2(9Z,12Z) chain [chloroplast] + TG backbone [chloroplast]

188. SLIME reaction
   [GL0301] TG(18:3(9Z,12Z,15Z)/16:3(7Z,10Z,13Z)/18:1(9Z)) [plastoglobuli] -> FA 16:3(7Z,10Z,13Z) chain [chloroplast] + FA 18:1(9Z) chain [chloroplast] + FA 18:3(9Z,12Z,15Z) chain [chloroplast] + TG backbone [chloroplast]

189. SLIME reaction
   [GL0301] TG(16:2(7Z,10Z)_18:3(9Z,12Z,15Z)_18:3(9Z,12Z,15Z)) [plastoglobuli] -> FA 16:2(7Z,10Z) chain [chloroplast] + 2 FA 18:3(9Z,12Z,15Z) chain [chloroplast] + TG backbone [chloroplast]

190. SLIME reaction
   [GL0301] TG(16:3(7Z,10Z,13Z)_18:2(9Z,12Z)_18:3(9Z,12Z,15Z)) [plastoglobuli] -> FA 16:3(7Z,10Z,13Z) chain [chloroplast] + FA 18:2(9Z,12Z) chain [chloroplast] + FA 18:3(9Z,12Z,15Z) chain [chloroplast] + TG backbone [chloroplast]

191. SLIME reaction
   [GL0301] TG(16:3(7Z,10Z,13Z)_18:3(9Z,12Z,15Z)_18:3(9Z,12Z,15Z)) [plastoglobuli] -> FA 16:3(7Z,10Z,13Z) chain [chloroplast] + 2 FA 18:3(9Z,12Z,15Z) chain [chloroplast] + TG backbone [chloroplast]

192. SLIME reaction
   [GL0301] TG(18:1(9Z)/18:2(9Z,12Z)/18:0) [plastoglobuli] -> FA 18:0 chain [chloroplast] + FA 18:1(9Z) chain [chloroplast] + FA 18:2(9Z,12Z) chain [chloroplast] + TG backbone [chloroplast]

193. SLIME reaction
   [GL0301] TG(18:2(9Z,12Z)/18:2(9Z,12Z)/18:0) [plastoglobuli] -> FA 18:0 chain [chloroplast] + 2 FA 18:2(9Z,12Z) chain [chloroplast] + TG backbone [chloroplast]

194. SLIME reaction
   [GL0301] TG(18:1(9Z)/18:2(9Z,12Z)/18:1(9Z)) [plastoglobuli] -> 2 FA 18:1(9Z) chain [chloroplast] + FA 18:2(9Z,12Z) chain [chloroplast] + TG backbone [chloroplast]

195. SLIME reaction
   [GL0301] TG(18:2(9Z,12Z)/18:3(9Z,12Z,15Z)/18:0) [plastoglobuli] -> FA 18:0 chain [chloroplast] + FA 18:2(9Z,12Z) chain [chloroplast] + FA 18:3(9Z,12Z,15Z) chain [chloroplast] + TG backbone [chloroplast]

196. SLIME reaction
   [GL0301] TG(18:1(9Z)_18:2(9Z,12Z)_18:2(9Z,12Z)) [plastoglobuli] -> FA 18:1(9Z) chain [chloroplast] + 2 FA 18:2(9Z,12Z) chain [chloroplast] + TG backbone [chloroplast]

197. SLIME reaction
   [GL0301] TG(18:3(9Z,12Z,15Z)/18:3(9Z,12Z,15Z)/18:0) [plastoglobuli] -> FA 18:0 chain [chloroplast] + 2 FA 18:3(9Z,12Z,15Z) chain [chloroplast] + TG backbone [chloroplast]

198. SLIME reaction
   [GL0301] TG(18:1(9Z)_18:2(9Z,12Z)_18:3(9Z,12Z,15Z)) [plastoglobuli] -> FA 18:1(9Z) chain [chloroplast] + FA 18:2(9Z,12Z) chain [chloroplast] + FA 18:3(9Z,12Z,15Z) chain [chloroplast] + TG backbone [chloroplast]

199. SLIME reaction
   [GL0301] TG(18:2(9Z,12Z)/18:2(9Z,12Z)/18:2(9Z,12Z)) [plastoglobuli] -> 3 FA 18:2(9Z,12Z) chain [chloroplast] + TG backbone [chloroplast]

200. SLIME reaction
   [GL0301] TG(18:3(9Z,12Z,15Z)/18:3(9Z,12Z,15Z)/18:1(9Z)) [plastoglobuli] -> FA 18:1(9Z) chain [chloroplast] + 2 FA 18:3(9Z,12Z,15Z) chain [chloroplast] + TG backbone [chloroplast]

201. SLIME reaction
   [GL0301] TG(18:2(9Z,12Z)_18:2(9Z,12Z)_18:3(9Z,12Z,15Z)) [plastoglobuli] -> 2 FA 18:2(9Z,12Z) chain [chloroplast] + FA 18:3(9Z,12Z,15Z) chain [chloroplast] + TG backbone [chloroplast]

202. SLIME reaction
   [GL0301] TG(18:2(9Z,12Z)_18:3(9Z,12Z,15Z)_18:3(9Z,12Z,15Z)) [plastoglobuli] -> FA 18:2(9Z,12Z) chain [chloroplast] + 2 FA 18:3(9Z,12Z,15Z) chain [chloroplast] + TG backbone [chloroplast]

203. SLIME reaction
   [GL0301] TG(18:3(9Z,12Z,15Z)/18:3(9Z,12Z,15Z)/18:3(9Z,12Z,15Z)) [plastoglobuli] -> 3 FA 18:3(9Z,12Z,15Z) chain [chloroplast] + TG backbone [chloroplast]

204. SLIME reaction
   [FA0101] FA 16:1(7Z) [chloroplastMembrane] -> FA 16:1(7Z) chain [chloroplast] + fatty acid backbone [chloroplast]

205. SLIME reaction
   [FA0101] FA 16:2(7Z,10Z) [chloroplastMembrane] -> FA 16:2(7Z,10Z) chain [chloroplast] + fatty acid backbone [chloroplast]

206. SLIME reaction
   [FA0101] FA 16:3(7Z,10Z,13Z) [chloroplastMembrane] -> FA 16:3(7Z,10Z,13Z) chain [chloroplast] + fatty acid backbone [chloroplast]

207. SLIME reaction
   [FA0101] FA 18:2(9Z,12Z) [chloroplastMembrane] -> FA 18:2(9Z,12Z) chain [chloroplast] + fatty acid backbone [chloroplast]

208. SLIME reaction
   [FA0101] FA 18:3(9Z,12Z,15Z) [chloroplastMembrane] -> FA 18:3(9Z,12Z,15Z) chain [chloroplast] + fatty acid backbone [chloroplast]

209. SLIME reaction
   [PR010401] Chlorophyll_a -> Chlorophyll backbone + Chlorophyll-a chain + Phytyl chain  (chloroplast)

210. SLIME reaction
   [PR010401] Chlorophyll_b -> Chlorophyll backbone + Chlorophyll-b chain + Phytyl chain  (chloroplast)

Subsystem: SLIME pseudo reaction